Organism: Triticum aestivum
Source: MapMan bin assignment (PLAZA 5.0)

Genes assigned to this bin (3):
- LOC123105730 (protein DEFECTIVE IN EXINE FORMATION 1)
- LOC123114062 (protein DEFECTIVE IN EXINE FORMATION 1)
- LOC123123552 (protein DEFECTIVE IN EXINE FORMATION 1)

MapMan bin: Cell wall organisation > sporopollenin > exine wall formation > exine patterning factor (DEX1)
Identifier: 21.8.3.1
Parent bin: Cell wall organisation > sporopollenin > exine wall formation
